One subsystem of YL32 (AGStecher/OMM12-Resource), a genome-scale metabolic model of Enterocloster clostridioformis: 6 reactions and 5 genes.

- ATP + 2-keto-3-deoxygluconate => H+ + ADP + 2-Keto-3-deoxy-6-phosphogluconate in the cytosol. ATP:2-dehydro-3-deoxy-D-gluconate 6-phosphotransferase (EC 2.7.1.178, 2.7.1.45), encoded by QQQ99973_1.
- 2-Keto-3-deoxy-6-phosphogluconate <=> Pyruvate + Glyceraldehyde3-phosphate in the cytosol. 2-dehydro-3-deoxy-D-gluconate-6-phosphate D-glyceraldehyde-3-phosphate-lyase (EC 4.1.2.55, 4.1.2.14), no gene assigned.
- 2-Dehydro-3-deoxy-D-galactonate 6-phosphate <=> Pyruvate + Glyceraldehyde3-phosphate in the cytosol. 2-dehydro-3-deoxy-D-galactonate-6-phosphate D-glyceraldehyde-3-phosphate-lyase (pyruvate-forming) (EC 4.1.2.55, 4.1.2.14), no gene assigned.
- (2R)-2-hydroxy-4-oxopentanedioate <=> Pyruvate + Glyoxalate in the cytosol. D-4-Hydroxy-2-oxoglutarate glyoxylate-lyase (EC 4.1.1.112, 4.1.1.3, 7.2.4.2), encoded by (QQQ98842_1 or QQR01225_1) and QQQ98843_1.
- NAD + 2-keto-3-deoxygluconate <=> H+ + NADH + 2,5-Diketo-3-deoxy-D-gluconate in the cytosol. 2-Dehydro-3-deoxy-D-gluconate:NAD+ 5-oxidoreductase (EC 1.1.1.127), encoded by QQR00936_1.
- ATP + 2-keto-3-deoxygluconate => H+ + ADP + 2-Dehydro-3-deoxy-D-galactonate 6-phosphate in the cytosol. ATP:2-dehydro-3-deoxy-D-gluconate 6-phosphotransferase (EC 2.7.1.178, 2.7.1.45), encoded by QQQ99973_1.

Genes: QQQ99973_1, QQR00936_1, QQQ98842_1, QQR01225_1, QQQ98843_1

Subsystem: 3,6-anhydro-alpha-L-galactopyranose degradation